moexipril pharmacokinetics pathway
Mus musculus, Rat Genome Database Pathway Ontology annotations

The pathway of processing - absorption, distribution, metabolism or elimination - of moexipril, an ACE inhibitor. Genetic variations can result in changes in the availability of the drug.

Identifier: PW:0002164
Parent terms: is a ACE inhibitor pharmacokinetics pathway; is a moexipril drug pathway
Evidence codes: ISO sequence orthology

Genes annotated directly (1):
- Ace (angiotensin I converting enzyme): ISO from SMPDB
